A KEGG organism pathway
Organism: Thiomonas intermedia (Prokaryotes > Bacteria > Betaproteobacteria > Thiomonas)
Genes are placed on KEGG's reference pathway by orthology. The organism may not use every step.

[Reaction sequence 1]
1. 5-Phospho-alpha-D-ribose 1-diphosphate + L-Glutamine => 5-Phosphoribosylamine. 5-Phosphoribosylamine + Diphosphate + L-Glutamate <=> L-Glutamine + 5-Phospho-alpha-D-ribose 1-diphosphate + H2O (R01072, EC 2.4.2.14). Catalysed by amidophosphoribosyltransferase: Tint_2318.
2. 5-Phosphoribosylamine => 5'-Phosphoribosylglycinamide. ATP + 5-Phosphoribosylamine + Glycine <=> ADP + Orthophosphate + 5'-Phosphoribosylglycinamide (R04144, EC 6.3.4.13). Catalysed by phosphoribosylamine---glycine ligase: Tint_0879.
3. 5'-Phosphoribosylglycinamide => 5'-Phosphoribosyl-N-formylglycinamide. 10-Formyltetrahydrofolate + 5'-Phosphoribosylglycinamide <=> Tetrahydrofolate + 5'-Phosphoribosyl-N-formylglycinamide (R04325, EC 2.1.2.2). Catalysed by phosphoribosylglycinamide formyltransferase 1: Tint_2422. Alternatively: Formate + ATP + 5'-Phosphoribosylglycinamide <=> ADP + Orthophosphate + 5'-Phosphoribosyl-N-formylglycinamide (R06974, EC 6.3.1.21). Catalysed by phosphoribosylglycinamide formyltransferase 2: Tint_0545.
4. 5'-Phosphoribosyl-N-formylglycinamide => 2-(Formamido)-N1-(5'-phosphoribosyl)acetamidine. ATP + 5'-Phosphoribosyl-N-formylglycinamide + L-Glutamine + H2O <=> ADP + Orthophosphate + 2-(Formamido)-N1-(5'-phosphoribosyl)acetamidine + L-Glutamate (R04463, EC 6.3.5.3). Catalysed by phosphoribosylformylglycinamidine synthase: Tint_1453.
5. 2-(Formamido)-N1-(5'-phosphoribosyl)acetamidine => Aminoimidazole ribotide. ATP + 2-(Formamido)-N1-(5'-phosphoribosyl)acetamidine <=> ADP + Orthophosphate + Aminoimidazole ribotide (R04208, EC 6.3.3.1). Catalysed by phosphoribosylformylglycinamidine cyclo-ligase: Tint_1031.
6. Aminoimidazole ribotide => 5-Carboxyamino-1-(5-phospho-D-ribosyl)imidazole. ATP + Aminoimidazole ribotide + HCO3- <=> ADP + Orthophosphate + 5-Carboxyamino-1-(5-phospho-D-ribosyl)imidazole (R07404, EC 6.3.4.18). Catalysed by 5-(carboxyamino)imidazole ribonucleotide synthase: Tint_0795.
7. 5-Carboxyamino-1-(5-phospho-D-ribosyl)imidazole <=> 1-(5-Phospho-D-ribosyl)-5-amino-4-imidazolecarboxylate (R07405, EC 5.4.99.18). Catalysed by 5-(carboxyamino)imidazole ribonucleotide mutase: Tint_0794.
8. 1-(5-Phospho-D-ribosyl)-5-amino-4-imidazolecarboxylate <=> 1-(5'-Phosphoribosyl)-5-amino-4-(N-succinocarboxamide)-imidazole. ATP + 1-(5-Phospho-D-ribosyl)-5-amino-4-imidazolecarboxylate + L-Aspartate <=> ADP + Orthophosphate + 1-(5'-Phosphoribosyl)-5-amino-4-(N-succinocarboxamide)-imidazole (R04591, EC 6.3.2.6). Catalysed by phosphoribosylaminoimidazole-succinocarboxamide synthase: Tint_0791.
9. 1-(5'-Phosphoribosyl)-5-amino-4-(N-succinocarboxamide)-imidazole <=> 1-(5'-Phosphoribosyl)-5-amino-4-imidazolecarboxamide. 1-(5'-Phosphoribosyl)-5-amino-4-(N-succinocarboxamide)-imidazole <=> Fumarate + 1-(5'-Phosphoribosyl)-5-amino-4-imidazolecarboxamide (R04559, EC 4.3.2.2). Catalysed by adenylosuccinate lyase: Tint_0092.
10. 1-(5'-Phosphoribosyl)-5-amino-4-imidazolecarboxamide => 1-(5'-Phosphoribosyl)-5-formamido-4-imidazolecarboxamide. 10-Formyltetrahydrofolate + 1-(5'-Phosphoribosyl)-5-amino-4-imidazolecarboxamide <=> Tetrahydrofolate + 1-(5'-Phosphoribosyl)-5-formamido-4-imidazolecarboxamide (R04560, EC 2.1.2.3). Catalysed by phosphoribosylaminoimidazolecarboxamide formyltransferase / IMP cyclohydrolase: Tint_2712.
11. 1-(5'-Phosphoribosyl)-5-formamido-4-imidazolecarboxamide <=> IMP. IMP + H2O <=> 1-(5'-Phosphoribosyl)-5-formamido-4-imidazolecarboxamide (R01127, EC 3.5.4.10). Catalysed by phosphoribosylaminoimidazolecarboxamide formyltransferase / IMP cyclohydrolase: Tint_2712.

[Reaction sequence 2 (genes listed for only part of it)]
1. AMP => IMP. Reaction R00181. No gene is listed for this step.
2. IMP => Inosine. IMP + H2O <=> Inosine + Orthophosphate (R01126, EC 3.1.3.5). Catalysed by 5'-nucleotidase: Tint_0959, Tint_2767; 5'/3'-nucleotidase: Tint_0401.
3. From the substrate of step 1: AMP => Adenosine. AMP + H2O <=> Adenosine + Orthophosphate (R00183, EC 3.1.3.5). Catalysed by 5'-nucleotidase: Tint_0959, Tint_2767; 5'/3'-nucleotidase: Tint_0401.
4. Adenosine => Inosine. Adenosine + H2O <=> Inosine + Ammonia (R01560, EC 3.5.4.4). Catalysed by purine-nucleoside/S-methyl-5'-thioadenosine phosphorylase / adenosine deaminase: Tint_1314.
5. Inosine <=> Hypoxanthine. Inosine + Orthophosphate <=> Hypoxanthine + alpha-D-Ribose 1-phosphate (R01863, EC 2.4.2.1). Catalysed by purine-nucleoside/S-methyl-5'-thioadenosine phosphorylase / adenosine deaminase: Tint_1314; purine/pyrimidine-nucleoside phosphorylase: Tint_2224.
6. Hypoxanthine => Xanthine. Hypoxanthine + NAD+ + H2O <=> Xanthine + NADH + H+ (R01768, EC 1.17.1.4). Catalysed by xanthine dehydrogenase small subunit: Tint_1634; xanthine dehydrogenase large subunit: Tint_1635.
7. Xanthine => Urate. Xanthine + NAD+ + H2O <=> Urate + NADH + H+ (R02103, EC 1.17.1.4). Catalysed by xanthine dehydrogenase small subunit: Tint_1634; xanthine dehydrogenase large subunit: Tint_1635.

[Reaction sequence 3]
1. IMP => Xanthosine 5'-phosphate. IMP + NAD+ + H2O <=> Xanthosine 5'-phosphate + NADH + H+ (R01130, EC 1.1.1.205). Catalysed by IMP dehydrogenase: Tint_1760.
2. Xanthosine 5'-phosphate => GMP. ATP + Xanthosine 5'-phosphate + Ammonia <=> AMP + Diphosphate + GMP (R01230, EC 6.3.5.2). Catalysed by GMP synthase (glutamine-hydrolysing): Tint_1759. Alternatively: ATP + Xanthosine 5'-phosphate + L-Glutamine + H2O <=> AMP + Diphosphate + GMP + L-Glutamate (R01231, EC 6.3.5.2). Catalysed by GMP synthase (glutamine-hydrolysing): Tint_1759.
3. GMP <=> GDP. ATP + GMP <=> ADP + GDP (R00332, EC 2.7.4.8). Catalysed by guanylate kinase: Tint_2665.
4. GDP <=> GTP. ATP + GDP <=> ADP + GTP (R00330, EC 2.7.4.6). Catalysed by nucleoside-diphosphate kinase: Tint_1778.

[Reaction sequence 4]
1. IMP => N6-(1,2-Dicarboxyethyl)-AMP. GTP + IMP + L-Aspartate <=> GDP + Orthophosphate + N6-(1,2-Dicarboxyethyl)-AMP (R01135, EC 6.3.4.4). Catalysed by adenylosuccinate synthase: Tint_1763.
2. N6-(1,2-Dicarboxyethyl)-AMP => AMP. N6-(1,2-Dicarboxyethyl)-AMP <=> Fumarate + AMP (R01083, EC 4.3.2.2). Catalysed by adenylosuccinate lyase: Tint_0092.
3. AMP <=> ADP. ATP + AMP <=> 2 ADP (R00127, EC 2.7.4.3). Catalysed by adenylate kinase: Tint_1675.
4. ADP <=> ATP. ATP + NDP <=> ADP + Nucleoside triphosphate (R00331, EC 2.7.4.6). Catalysed by nucleoside-diphosphate kinase: Tint_1778.

[Reaction sequence 5]
1. ADP => dADP. dADP + Thioredoxin disulfide + H2O <=> Thioredoxin + ADP (R02017, EC 1.17.4.1). Catalysed by ribonucleoside-diphosphate reductase alpha chain: Tint_0486, Tint_0525; ribonucleoside-diphosphate reductase beta chain: Tint_0526.
2. dADP <=> dATP. ATP + dADP <=> ADP + dATP (R01137, EC 2.7.4.6). Catalysed by nucleoside-diphosphate kinase: Tint_1778.
3. New starting compound: GDP => dGDP. dGDP + Thioredoxin disulfide + H2O <=> GDP + Thioredoxin (R02019, EC 1.17.4.1). Catalysed by ribonucleoside-diphosphate reductase alpha chain: Tint_0486, Tint_0525; ribonucleoside-diphosphate reductase beta chain: Tint_0526.
4. dGDP <=> dGTP. ATP + dGDP <=> ADP + dGTP (R01857, EC 2.7.4.6). Catalysed by nucleoside-diphosphate kinase: Tint_1778.
5. New starting compound: CDP => dCDP. dCDP + Thioredoxin disulfide + H2O <=> Thioredoxin + CDP (R02024, EC 1.17.4.1). Catalysed by ribonucleoside-diphosphate reductase alpha chain: Tint_0486, Tint_0525; ribonucleoside-diphosphate reductase beta chain: Tint_0526.
6. dCDP => dCTP. ATP + dCDP <=> ADP + dCTP (R02326, EC 2.7.4.6). Catalysed by nucleoside-diphosphate kinase: Tint_1778.
7. New starting compound: UDP => dUDP. dUDP + Thioredoxin disulfide + H2O <=> Thioredoxin + UDP (R02018, EC 1.17.4.1). Catalysed by ribonucleoside-diphosphate reductase alpha chain: Tint_0486, Tint_0525; ribonucleoside-diphosphate reductase beta chain: Tint_0526.
8. dUDP => dUTP. ATP + dUDP <=> ADP + dUTP (R02331, EC 2.7.4.6). Catalysed by nucleoside-diphosphate kinase: Tint_1778.

[Reaction sequence 6]
1. GMP => Guanosine. GMP + H2O <=> Guanosine + Orthophosphate (R01227, EC 3.1.3.5). Catalysed by 5'-nucleotidase: Tint_0959, Tint_2767; 5'/3'-nucleotidase: Tint_0401.
2. Guanosine <=> Guanine. Guanosine + Orthophosphate <=> Guanine + alpha-D-Ribose 1-phosphate (R02147, EC 2.4.2.1). Catalysed by purine-nucleoside/S-methyl-5'-thioadenosine phosphorylase / adenosine deaminase: Tint_1314; purine/pyrimidine-nucleoside phosphorylase: Tint_2224.
3. Guanine => Xanthine. Guanine + H2O <=> Xanthine + Ammonia (R01676, EC 3.5.4.3). Catalysed by guanine deaminase: Tint_1631.
4. Xanthine => Urate. Reaction R02103 (Tint_1634, Tint_1635), as in step 7 of reaction sequence 2.

[Further reactions]
- 5-Hydroxyisourate => 5-Hydroxy-2-oxo-4-ureido-2,5-dihydro-1H-imidazole-5-carboxylate. 5-Hydroxyisourate + H2O <=> 5-Hydroxy-2-oxo-4-ureido-2,5-dihydro-1H-imidazole-5-carboxylate (R06601, EC 3.5.2.17). Catalysed by 5-hydroxyisourate hydrolase: Tint_2240.
- (S)-Allantoin <=> Allantoate. (S)-Allantoin + H2O <=> Allantoate (R02425, EC 3.5.2.5). Catalysed by allantoinase: Tint_2242.
- D-Ribose 5-phosphate => 5-Phospho-alpha-D-ribose 1-diphosphate. ATP + D-Ribose 5-phosphate <=> AMP + 5-Phospho-alpha-D-ribose 1-diphosphate (R01049, EC 2.7.6.1). Catalysed by ribose-phosphate pyrophosphokinase: Tint_0347.
- 1-(5'-Phosphoribosyl)-5-amino-4-imidazolecarboxamide <=> 5-Amino-4-imidazolecarboxyamide. 1-(5'-Phosphoribosyl)-5-amino-4-imidazolecarboxamide + Diphosphate <=> 5-Amino-4-imidazolecarboxyamide + 5-Phospho-alpha-D-ribose 1-diphosphate (R04378, EC 2.4.2.7). Catalysed by adenine phosphoribosyltransferase: Tint_0309.
- AMP => Adenine. AMP + H2O <=> Adenine + D-Ribose 5-phosphate (R00182, EC 3.2.2.4). Catalysed by AMP nucleosidase: Tint_1032.
- Adenine => Hypoxanthine. Adenine + H2O <=> Hypoxanthine + Ammonia (R01244, EC 3.5.4.2). Catalysed by adenine deaminase: Tint_1625.
- dAMP <=> dADP. ATP + dAMP <=> ADP + dADP (R01547, EC 2.7.4.3). Catalysed by adenylate kinase: Tint_1675.
- dAMP <=> Deoxyadenosine. dAMP + H2O <=> Deoxyadenosine + Orthophosphate (R02088, EC 3.1.3.5). Catalysed by 5'-nucleotidase: Tint_0959, Tint_2767; 5'/3'-nucleotidase: Tint_0401.
- AMP <=> Adenine. AMP + Diphosphate <=> Adenine + 5-Phospho-alpha-D-ribose 1-diphosphate (R00190, EC 2.4.2.7). Catalysed by adenine phosphoribosyltransferase: Tint_0309.
- Adenosine <=> AMP. ATP + Adenosine <=> ADP + AMP (R00185, EC 2.7.1.20). Catalysed by adenosine kinase: Tint_0408.
- Adenosine <=> Adenine. Adenosine + Orthophosphate <=> Adenine + alpha-D-Ribose 1-phosphate (R01561, EC 2.4.2.1). Catalysed by purine-nucleoside/S-methyl-5'-thioadenosine phosphorylase / adenosine deaminase: Tint_1314; purine/pyrimidine-nucleoside phosphorylase: Tint_2224.
- Xanthosine 5'-phosphate => Xanthosine. Xanthosine 5'-phosphate + H2O <=> Xanthosine + Orthophosphate (R02719, EC 3.1.3.5). Catalysed by 5'-nucleotidase: Tint_0959, Tint_2767; 5'/3'-nucleotidase: Tint_0401.
- Xanthosine <=> Xanthine. Xanthosine + Orthophosphate <=> Xanthine + alpha-D-Ribose 1-phosphate (R02297, EC 2.4.2.1). Catalysed by purine/pyrimidine-nucleoside phosphorylase: Tint_2224.
- P1,P4-Bis(5'-adenosyl)tetraphosphate => ADP. P1,P4-Bis(5'-adenosyl)tetraphosphate + H2O <=> 2 ADP (R00125, EC 3.6.1.41). Catalysed by bis(5'-nucleosyl)-tetraphosphatase (symmetrical): Tint_0944.
- ATP => 3',5'-Cyclic AMP. ATP <=> 3',5'-Cyclic AMP + Diphosphate (R00089, EC 4.6.1.1). Catalysed by adenylate cyclase: Tint_1671.
- GMP => IMP. IMP + Ammonia + NADP+ <=> GMP + NADPH + H+ (R01134, EC 1.7.1.7). Catalysed by GMP reductase: Tint_1038.
- dGTP => dGMP. dGTP + H2O <=> dGMP + Diphosphate (R01855, EC 3.6.1.-). Catalysed by XTP/dITP diphosphohydrolase: Tint_2670.
- dGMP <=> Deoxyguanosine. dGMP + H2O <=> Deoxyguanosine + Orthophosphate (R01968, EC 3.1.3.5). Catalysed by 5'-nucleotidase: Tint_0959, Tint_2767; 5'/3'-nucleotidase: Tint_0401.
- dGMP <=> dGDP. ATP + dGMP <=> ADP + dGDP (R02090, EC 2.7.4.8). Catalysed by guanylate kinase: Tint_2665.
- N6-Succino-2-amino-2'-deoxyadenylate => dZMP. N6-Succino-2-amino-2'-deoxyadenylate <=> dZMP + Fumarate (R12851, EC 4.3.2.2). Catalysed by adenylosuccinate lyase: Tint_0092.
- dZMP => dZDP. dZMP + ATP <=> dZDP + ADP (R12852, EC 2.7.4.8). Catalysed by guanylate kinase: Tint_2665.
- dZDP => dZTP. dZDP + ATP <=> dZTP + ADP (R12853, EC 2.7.4.6). Catalysed by nucleoside-diphosphate kinase: Tint_1778.
- dGTP => Deoxyguanosine. dGTP + H2O <=> Deoxyguanosine + Triphosphate (R01856, EC 3.1.5.1). Catalysed by dGTPase: Tint_0669.
- GTP => Guanosine 3'-diphosphate 5'-triphosphate. ATP + GTP <=> AMP + Guanosine 3'-diphosphate 5'-triphosphate (R00429, EC 2.7.6.5). Catalysed by GTP pyrophosphokinase: Tint_1369; GTP diphosphokinase / guanosine-3',5'-bis(diphosphate) 3'-diphosphatase: Tint_2663.
- Guanosine 3'-diphosphate 5'-triphosphate <=> Guanosine 3',5'-bis(diphosphate). Guanosine 3'-diphosphate 5'-triphosphate + H2O <=> Guanosine 3',5'-bis(diphosphate) + Orthophosphate (R03409, EC 3.6.1.11, 3.6.1.40). Catalysed by exopolyphosphatase / guanosine-5'-triphosphate,3'-diphosphate pyrophosphatase: Tint_1714.
- Guanosine 3',5'-bis(diphosphate) <=> GDP. Guanosine 3',5'-bis(diphosphate) + H2O <=> GDP + Diphosphate (R00336, EC 3.1.7.2). Catalysed by GTP diphosphokinase / guanosine-3',5'-bis(diphosphate) 3'-diphosphatase: Tint_2663.
- GTP => 3',5'-Cyclic GMP. GTP <=> 3',5'-Cyclic GMP + Diphosphate (R00434, EC 4.6.1.1). Catalysed by adenylate cyclase: Tint_1671.
- IDP <=> ITP. ATP + IDP <=> ADP + ITP (R00722, EC 2.7.4.6). Catalysed by nucleoside-diphosphate kinase: Tint_1778.
- ITP => IMP. ITP + H2O <=> IMP + Diphosphate (R00720, EC 3.6.1.66). Catalysed by XTP/dITP diphosphohydrolase: Tint_2670.
- ADP-ribose => D-Ribose 5-phosphate. ADP-ribose + H2O <=> AMP + D-Ribose 5-phosphate (R01054, EC 3.6.1.13, 3.6.1.-). Catalysed by ADP-ribose diphosphatase: Tint_2253.
- alpha-D-Ribose 1-phosphate <=> D-Ribose 5-phosphate (R01057, EC 5.4.2.2). Catalysed by phosphoglucomutase: Tint_1095; phosphomannomutase / phosphoglucomutase: Tint_0945.
- XTP => Xanthosine 5'-phosphate. XTP + H2O <=> Xanthosine 5'-phosphate + Diphosphate (R02720, EC 3.6.1.66). Catalysed by XTP/dITP diphosphohydrolase: Tint_2670.
- dIDP <=> dITP. ATP + dIDP <=> ADP + dITP (R03530, EC 2.7.4.6). Catalysed by nucleoside-diphosphate kinase: Tint_1778.
- dITP => 2'-Deoxyinosine 5'-phosphate. dITP + H2O <=> 2'-Deoxyinosine 5'-phosphate + Diphosphate (R03531, EC 3.6.1.66). Catalysed by XTP/dITP diphosphohydrolase: Tint_2670.
- 3'-AMP => Adenosine. 3'-AMP + H2O <=> Adenosine + Orthophosphate (R01562, EC 3.1.3.6). Catalysed by 5'/3'-nucleotidase: Tint_0401.
- Guanosine 3'-phosphate => Guanosine. Guanosine 3'-phosphate + H2O <=> Guanosine + Orthophosphate (R02148, EC 3.1.3.6). Catalysed by 5'/3'-nucleotidase: Tint_0401.
- Sulfate => Adenylyl sulfate. ATP + Sulfate <=> Diphosphate + Adenylyl sulfate (R00529, EC 2.7.7.4). Catalysed by bifunctional enzyme CysN/CysC: Tint_0316; sulfate adenylyltransferase subunit 2: Tint_0317.
- Adenylyl sulfate => 3'-Phosphoadenylyl sulfate. ATP + Adenylyl sulfate <=> ADP + 3'-Phosphoadenylyl sulfate (R00509, EC 2.7.1.25). Catalysed by bifunctional enzyme CysN/CysC: Tint_0316.

Name of this pathway: Purine metabolism - Thiomonas intermedia
KEGG pathway tin00230
Class: Metabolism > Nucleotide metabolism

[Modules complete in this genome]
- De novo purine biosynthesis, PRPP + glutamine => IMP (M00048)
- Adenine ribonucleotide biosynthesis, IMP => ADP,ATP (M00049)
- Guanine ribonucleotide biosynthesis, IMP => GDP,GTP (M00050)
- Deoxyribonucleotide biosynthesis, ADP/GDP/CDP/UDP => dATP/dGTP/dCTP/dUTP (M00053)
- PRPP biosynthesis, ribose-5P => PRPP (M00005)
- Guanine ribonucleotide degradation, GMP => Urate (M00959)
- Adenine ribonucleotide degradation, AMP => Urate (M00958)
